Phosphonate and phosphinate metabolism in unclassified Lachnospiraceae (metagenomic species pangenome msp_1121)
Subsystem of Gut microbiome atlas model msp_1121, a genome-scale metabolic model of unclassified Lachnospiraceae (metagenomic species pangenome msp_1121). It holds 4 reactions.
The model file names no subsystems; reactions are grouped by the subsystem or pathway that their identifiers have in BiGG, VMH, KEGG or MetaCyc, so a group may be only a fragment of its pathway.

- Phosphoenolpyruvate → H+ + 3-Phosphonopyruvate in the cytosol. Phosphoenolpyruvate 2,3-phosphonomutase (EC 5.4.2.9), no gene assigned.
- CTP + H+ + 2-Trimethylaminoethylphosphonate ⇌ PPi + CMP-2-trimethylaminoethylphosphonate in the cytosol. CTP:choline-phosphate cytidylyltransferase (EC 2.7.7.15), no gene assigned.
- Pyruvate + Ciliatine ⇌ L-Alanine + Phosphonoacetaldehyde in the cytosol. (2-Aminoethyl)phosphonate:pyruvate aminotransferase (EC 2.6.1.37), no gene assigned.
- Acetyl-CoA + Demethylphosphinothricin ⇌ CoA + N-Adpt in the cytosol. acetyl-CoA:demethylphosphinothricin N-acetyltransferase (EC 2.3.1.-, 2.3.1.183), no gene assigned.